One subsystem of AGORA2 Bilophila wadsworthia 3 1 6, a genome-scale metabolic model of Bilophila wadsworthia 3 1 6, version 2.01: 8 reactions and 17 genes.

- L-alanine + H2O + NAD+ ⇌ H+ + NADH + Ammonium + Pyruvate in the cytosol. Alanine dehydrogenase (EC 1.4.1.1), encoded by 563192.3.peg.3197.
- L-alanine ⇌ D-alanine in the cytosol. Alanine Racemase (EC 5.1.1.1), encoded by 563192.3.1884.peg.
- 2 D-alanine + ATP → ADP + D-Alanyl-D-alanine + H+ + phosphate in the cytosol. D-alanine--D-alanine ligase (EC 6.3.2.4), encoded by 563192.3.peg.2615.
- L-asparagine + H2O → L-aspartate + Ammonium in the cytosol. L-Asparagine Amidohydrolase / Cyanoamino Acid Metabolism / Nitrogen Metabolism Ec:3.5.1.1 Ec:3.5.1.38, encoded by 563192.3.3830_15.peg.
- L-aspartate + ATP + L-citrulline → AMP + N(omega)-(L-Arginino)succinate + H+ + Diphosphate in the cytosol. Argininosuccinate Synthase (EC 6.3.4.5), encoded by 563192.3.3099_23.peg.
- N(omega)-(L-Arginino)succinate ⇌ L-arginine + Fumarate in the cytosol. Argininosuccinate Lyase (EC 4.3.2.1), encoded by 563192.3.3098_26.peg or 563192.3.796_25.peg.
- L-aspartate → Fumarate + Ammonium in the cytosol. L-aspartase (EC 4.3.1.1), encoded by 563192.3.peg.1127 or 563192.3.peg.1928 or 563192.3.peg.1929 or 563192.3.peg.4008.
- 2-Oxoglutarate + L-aspartate ⇌ L-glutamate + Oxaloacetate in the cytosol. Aspartate Transaminase (EC 2.6.1.1), encoded by 563192.3.1255.peg or 563192.3.2013.peg or 563192.3.2343.peg or 563192.3.3662.peg or 563192.3.4053.peg or 563192.3.522.peg.

Genes: 563192.3.peg.2615, 563192.3.peg.3197, 563192.3.1884.peg, 563192.3.3098_26.peg, 563192.3.796_25.peg, 563192.3.3099_23.peg, 563192.3.peg.1127, 563192.3.peg.1928, 563192.3.peg.1929, 563192.3.peg.4008, 563192.3.1255.peg, 563192.3.2013.peg, 563192.3.2343.peg, 563192.3.3662.peg, 563192.3.4053.peg, 563192.3.522.peg, 563192.3.3830_15.peg

Subsystem: Alanine and aspartate metabolism